Isopentenyl diphosphate biosynthesis via mevalonate pathway in Halomicrobium zhouii

Class: Isoprenoid biosynthesis. Proteins placed by automatic annotation (unreviewed entries).

Sub-pathway: isopentenyl diphosphate from (R)-mevalonate
Step 1 of 3: mevalonate kinase (EC 2.7.1.36). Genes: mvk (SAMN05216559_2901, A0A1I6LQL6)
  (R)-mevalonate + ATP = (R)-5-phosphomevalonate + ADP + H(+) [RHEA:17065]
